protein > postranslational modification > kinase > receptor like cytoplasmatic kinase X
Physcomitrium patens, MapMan bin assignment (MapMan 3, cosmoss V1.6)

Identifier: 29.4.1.61
Parent bin: protein > postranslational modification > kinase

Genes assigned to this bin (3):
- Pp1s140_12V6.1
- Pp1s41_247V6.1
- Pp1s133_38V6.1
